One subsystem of EMBL GEMs Thermodesulfovibrio aggregans TGE P1, a genome-scale metabolic model of Thermodesulfovibrio aggregans TGE P1: 22 reactions and 15 genes.
The model file names no subsystems; reactions are grouped by the subsystem or pathway that their identifiers have in BiGG, VMH, KEGG or MetaCyc, so a group may be only a fragment of its pathway.

reaction | equation | compartment | EC | gene rule | PMID
Arsenate reductase | Arsenate + 2 Reduced glutathione => Arsenite + Oxidized glutathione + H2O | cytosol | 1.20.4.1 | - | -
Calcium / sodium antiporter (1:1) | Calcium [cytosol] + Sodium [periplasm] <=> Sodium [cytosol] + Calcium [periplasm] | several | - | WP_059176004.1 | -
Cadmium (+2) transport in via permease (no H+) | Cadmium [periplasm] => Cadmium [cytosol] | several | - | WP_082673498.1 | -
Chloride transport out via proton antiport (2:1) (periplasm) | H+ [cytosol] + 2 Chloride [periplasm] => 2 Chloride [cytosol] + H+ [periplasm] | several | - | - | -
Cobalt transport in via permease (no H+) | Co2+ [periplasm] => Co2+ [cytosol] | several | - | WP_082673498.1 | -
Copper transport in via permease (no H+) | Cu2+ [periplasm] => Cu2+ [cytosol] | several | - | WP_082673498.1 | -
Iron (+2) transport in via permease (no H+) | Fe2+ [periplasm] => Fe2+ [cytosol] | several | - | WP_082673498.1 | -
Fe-enterobactin transport via ABC system (periplasm) | ATP [cytosol] + H2O [cytosol] + Fe-enterobactin [periplasm] => ADP [cytosol] + Fe-enterobactin [cytosol] + H+ [cytosol] + Phosphate [cytosol] | several | 3.6.3.34 | - | -
Fe-enterobactin reduction (Fe(III)-unloading) | 2 Fe-enterobactin + Reduced FMN => 2 Enterochelin + 2 Fe2+ + FMN + 2 H+ | cytosol | - | - | -
Enterochelin transport (secretion periplasm) | Enterochelin [periplasm] + H+ [periplasm] => H+ [cytosol] + Enterochelin [extracellular space] | several | - | WP_059175843.1 or WP_059176031.1 or WP_059176033.1 | -
Magnesium (Mg+2) ABC transporter (ubtake, periplasm) | ATP [cytosol] + H2O [cytosol] + Magnesium [periplasm] => ADP [cytosol] + H+ [cytosol] + Magnesium [cytosol] + Phosphate [cytosol] | several | 3.6.3.2 | - | -
Manganese transport in via permease (no H+) | Mn2+ [periplasm] => Mn2+ [cytosol] | several | - | WP_082673498.1 | -
Molybdate transport via ABC system (periplasm) | ATP [cytosol] + H2O [cytosol] + Molybdate [periplasm] => ADP [cytosol] + H+ [cytosol] + Molybdate [cytosol] + Phosphate [cytosol] | several | 3.6.3.29 | - | -
Nitrious oxide transport (diffusion) | Nitrous oxide [periplasm] <=> Nitrous oxide [cytosol] | several | - | none (spontaneous) | -
Sodium transport out via proton antiport (cytoplasm to periplasm) | Sodium [cytosol] + H+ [periplasm] => H+ [cytosol] + Sodium [periplasm] | several | - | WP_059176618.1 | -
Ammonia reversible transport (periplasm) | Ammonium [periplasm] <=> Ammonium [cytosol] | several | - | WP_059175743.1 (can also be spontaneous) | -
Phosphate reversible transport via symport (periplasm) | H+ [periplasm] + Phosphate [periplasm] <=> H+ [cytosol] + Phosphate [cytosol] | several | - | WP_059176269.1 | -
Phosphate transport via ABC system (uptake, periplasm) | ATP [cytosol] + H2O [cytosol] + Phosphate [periplasm] => ADP [cytosol] + H+ [cytosol] + 2 Phosphate [cytosol] | several | 3.6.3.27 | WP_059175830.1 and WP_059175831.1 and WP_059175832.1 and WP_059175843.1 | -
Sulfate transport via ABC system (periplasm) | ATP [cytosol] + H2O [cytosol] + Sulfate [periplasm] => ADP [cytosol] + H+ [cytosol] + Phosphate [cytosol] + Sulfate [cytosol] | several | 3.6.3.25 | - | -
Zinc transport in via permease (no H+) | Zinc [periplasm] => Zinc [cytosol] | several | - | WP_082673498.1 | -
Potassium transport in via proton symport (periplasm) | H+ [periplasm] + Potassium [periplasm] => H+ [cytosol] + Potassium [cytosol] | several | - | WP_059175720.1 or WP_082673580.1 or (WP_059175719.1 and WP_059175720.1) | -
Potassium transport out via proton antiport (periplasm) | Potassium [cytosol] + H+ [periplasm] => H+ [cytosol] + Potassium [periplasm] | several | - | WP_059175537.1 | -

Genes: WP_059176004.1, WP_082673498.1, WP_059175843.1, WP_059176031.1, WP_059176033.1, WP_059175720.1, WP_082673580.1, WP_059175719.1, WP_059175537.1, WP_059176618.1, WP_059175743.1, WP_059176269.1, WP_059175830.1, WP_059175831.1, WP_059175832.1

Subsystem: Inorganic Ion Transport and Metabolism